Organism: Brassica napus
Source: MapMan bin assignment (PLAZA 5.0)

Genes assigned to this bin (5):
A01p08930, C09p35600, C01p10470, A03p29140, A09p28100

MapMan bin: Protein biosynthesis > organelle machinery > translation elongation > elongation factor (EF-Ts)
Identifier: 17.7.4.2
Parent bin: Protein biosynthesis > organelle machinery > translation elongation
